# Biosynthesis of unsaturated fatty acids - Pyruvatibacter mobilis
KEGG pathway pmob01040
Organism: Pyruvatibacter mobilis (Prokaryotes > Bacteria > Alphaproteobacteria > Pyruvatibacter)
Genes are placed on KEGG's reference pathway by orthology. The organism may not use every step.
Class: Metabolism > Lipid metabolism

Reactions
- Palmitoyl-CoA => Hexadecanoic acid. Palmitoyl-CoA + H2O <=> CoA + Hexadecanoic acid (R01274, EC 3.1.2.2, 3.1.2.20, 3.1.2.-). Catalysed by acyl-CoA thioesterase I: HG718_00020, HG718_14515, HG718_15520; acyl-CoA thioesterase II: tesB (HG718_05535), HG718_15420.
